MapMan bin: Photosynthesis > calvin cycle > ribulose-1,5-bisphosphat carboxylase/oxygenase (RuBisCo) activity > RuBisCo heterodimer > small subunit
Species: Zea mays
Database: MapMan bin assignment (MapMan store resource 537)
Identifier: 1.2.1.1.2
Parent bin: Photosynthesis > calvin cycle > ribulose-1,5-bisphosphat carboxylase/oxygenase (RuBisCo) activity > RuBisCo heterodimer

Genes assigned to this bin (2):
- LOC100279574 (ribulose bisphosphate carboxylase small subunit 2)
- LOC542212 (ribulose bisphosphate carboxylase small subunit 1)
